Pyruvate fermentation in Blautia obeum

Class: Fermentation. Proteins placed by automatic annotation (unreviewed entries).

Sub-pathway: formate from pyruvate
Step 1 of 1: formate C-acetyltransferase (EC 2.3.1.54). Genes: pflB (ROSSTS7063_00037, A0A3E5E6U3)
  formate + acetyl-CoA = pyruvate + CoA [RHEA:11844]
